One subsystem of AGORA2 Streptococcus agalactiae ERR2221321, a genome-scale metabolic model of Streptococcus agalactiae ERR2221321, version 2.01: 128 reactions and 106 genes.

1. Acetaldehyde Reversible Transport
   Acetaldehyde [extracellular space] ⇌ Acetaldehyde [cytosol]

2. N-acetylglucosamine transport via proton symport irreversible
   N-acetyl-D-glucosamine [extracellular space] + H+ [extracellular space] → N-acetyl-D-glucosamine [cytosol] + H+ [cytosol]

3. N-Acetyl-D-glucosamine transport via PEP:Pyr PTS, EC 2.7.1.69
   N-acetyl-D-glucosamine [extracellular space] + Phosphoenolpyruvate [cytosol] → N-acetyl-D-glucosamine 6-phosphate(2-) [cytosol] + Pyruvate [cytosol]
   Genes: ERR2221321.contigs.RAST.CDS.1644 and unknown genes

4. N-acetylneuraminic acid uptake via ABC transporter
   N-acetylneuraminate [extracellular space] + ATP [cytosol] + H2O [cytosol] → N-acetylneuraminate [cytosol] + ADP [cytosol] + H+ [cytosol] + phosphate [cytosol]

5. R acetoin diffusion
   (R)-Acetoin [extracellular space] ⇌ (R)-Acetoin [cytosol]

6. acetate transporter
   Acetate [extracellular space] ⇌ Acetate [cytosol]

7. L-alanyl-L-aspartate transport via ABC system
   L-alanyl-L-aspartate [extracellular space] + ATP [cytosol] + H2O [cytosol] → ADP [cytosol] + L-alanyl-L-aspartate [cytosol] + H+ [cytosol] + phosphate [cytosol]
   Genes: ERR2221321.contigs.RAST.CDS.732 or (ERR2221321.contigs.RAST.CDS.1928 or ERR2221321.contigs.RAST.CDS.730) or (ERR2221321.contigs.RAST.CDS.731 or ERR2221321.contigs.RAST.CDS.1929) or (ERR2221321.contigs.RAST.CDS.814 or ERR2221321.contigs.RAST.CDS.728)

8. L-alanyl-L-glutamine transport via ABC system
   L-alanyl-L-glutamine [extracellular space] + ATP [cytosol] + H2O [cytosol] → ADP [cytosol] + L-alanyl-L-glutamine [cytosol] + H+ [cytosol] + phosphate [cytosol]
   Genes: ERR2221321.contigs.RAST.CDS.732 or (ERR2221321.contigs.RAST.CDS.730 or ERR2221321.contigs.RAST.CDS.1928) or (ERR2221321.contigs.RAST.CDS.731 or ERR2221321.contigs.RAST.CDS.1929) or (ERR2221321.contigs.RAST.CDS.814 or ERR2221321.contigs.RAST.CDS.728)

9. L-alanyl-L-glutamate transport via ABC system
   L-alanyl-L-glutamate [extracellular space] + ATP [cytosol] + H2O [cytosol] → ADP [cytosol] + L-alanyl-L-glutamate [cytosol] + H+ [cytosol] + phosphate [cytosol]
   Genes: ERR2221321.contigs.RAST.CDS.732 or (ERR2221321.contigs.RAST.CDS.1928 or ERR2221321.contigs.RAST.CDS.730) or (ERR2221321.contigs.RAST.CDS.1929 or ERR2221321.contigs.RAST.CDS.731) or (ERR2221321.contigs.RAST.CDS.728 or ERR2221321.contigs.RAST.CDS.814)

10. L-alanylglycine transport via ABC system
   L-alanylglycine [extracellular space] + ATP [cytosol] + H2O [cytosol] → ADP [cytosol] + L-alanylglycine [cytosol] + H+ [cytosol] + phosphate [cytosol]
   Genes: ERR2221321.contigs.RAST.CDS.732 or (ERR2221321.contigs.RAST.CDS.1928 or ERR2221321.contigs.RAST.CDS.730) or (ERR2221321.contigs.RAST.CDS.731 or ERR2221321.contigs.RAST.CDS.1929) or (ERR2221321.contigs.RAST.CDS.728 or ERR2221321.contigs.RAST.CDS.814)

11. L-alanyl-L-histidine transport via ABC system
   L-alanyl-L-histidine [extracellular space] + ATP [cytosol] + H2O [cytosol] → ADP [cytosol] + L-alanyl-L-histidine [cytosol] + H+ [cytosol] + phosphate [cytosol]
   Genes: ERR2221321.contigs.RAST.CDS.732 or (ERR2221321.contigs.RAST.CDS.730 or ERR2221321.contigs.RAST.CDS.1928) or (ERR2221321.contigs.RAST.CDS.731 or ERR2221321.contigs.RAST.CDS.1929) or (ERR2221321.contigs.RAST.CDS.728 or ERR2221321.contigs.RAST.CDS.814)

12. L-alanyl-L-leucine transport via ABC system
   L-alanyl-L-leucine [extracellular space] + ATP [cytosol] + H2O [cytosol] → ADP [cytosol] + L-alanyl-L-leucine [cytosol] + H+ [cytosol] + phosphate [cytosol]
   Genes: ERR2221321.contigs.RAST.CDS.732 or (ERR2221321.contigs.RAST.CDS.1928 or ERR2221321.contigs.RAST.CDS.730) or (ERR2221321.contigs.RAST.CDS.1929 or ERR2221321.contigs.RAST.CDS.731) or (ERR2221321.contigs.RAST.CDS.728 or ERR2221321.contigs.RAST.CDS.814)

13. L-alanyl-L-threonine transport via ABC system
   L-alanyl-L-threonine [extracellular space] + ATP [cytosol] + H2O [cytosol] → ADP [cytosol] + L-alanyl-L-threonine [cytosol] + H+ [cytosol] + phosphate [cytosol]
   Genes: ERR2221321.contigs.RAST.CDS.732 or (ERR2221321.contigs.RAST.CDS.1928 or ERR2221321.contigs.RAST.CDS.730) or (ERR2221321.contigs.RAST.CDS.731 or ERR2221321.contigs.RAST.CDS.1929) or (ERR2221321.contigs.RAST.CDS.728 or ERR2221321.contigs.RAST.CDS.814)

14. L-Alanine Reversible Transport via Proton Symport
   L-alanine [extracellular space] + H+ [extracellular space] ⇌ L-alanine [cytosol] + H+ [cytosol]

15. arbutin transport via PEP:Pyr PTS
   Arbutin [extracellular space] + Phosphoenolpyruvate [cytosol] → Arbutin 6-phosphate [cytosol] + Pyruvate [cytosol]
   Genes: (ERR2221321.contigs.RAST.CDS.399 or ERR2221321.contigs.RAST.CDS.1613) and ERR2221321.contigs.RAST.CDS.1644 and (ERR2221321.contigs.RAST.CDS.1613 or ERR2221321.contigs.RAST.CDS.399) and (ERR2221321.contigs.RAST.CDS.399 or ERR2221321.contigs.RAST.CDS.1613) and unknown gene

16. L-arabinose transport via ABC system, EC 3.6.3.17
   L-arabinose [extracellular space] + ATP [cytosol] + H2O [cytosol] → ADP [cytosol] + L-arabinose [cytosol] + H+ [cytosol] + phosphate [cytosol]
   Genes: ERR2221321.contigs.RAST.CDS.1217

17. L arginine transport in via proton symport
   L-arginine [extracellular space] + H+ [extracellular space] → L-arginine [cytosol] + H+ [cytosol]

18. Y+Lat2 Utilized Transport
   L-arginine [extracellular space] + Ornithine [cytosol] ⇌ L-arginine [cytosol] + Ornithine [extracellular space]
   Genes: ERR2221321.contigs.RAST.CDS.614 or ERR2221321.contigs.RAST.CDS.549

19. arsenobetaine transport in via ABC system
   Arsenobetaine [extracellular space] + ATP [cytosol] + H2O [cytosol] → ADP [cytosol] + Arsenobetaine [cytosol] + H+ [cytosol] + phosphate [cytosol]
   Genes: ERR2221321.contigs.RAST.CDS.1291 and ERR2221321.contigs.RAST.CDS.1292 and ERR2221321.contigs.RAST.CDS.1292

20. arsenobetaine transport in via proton symport
   Arsenobetaine [extracellular space] + H+ [extracellular space] ⇌ Arsenobetaine [cytosol] + H+ [cytosol]
   Genes: ERR2221321.contigs.RAST.CDS.216

21. L-aspartate reversible transport via proton symport
   L-aspartate [extracellular space] + H+ [extracellular space] ⇌ L-aspartate [cytosol] + H+ [cytosol]

22. Biotin transport via ABC system
   ATP [cytosol] + Biotin [extracellular space] + H2O [cytosol] → ADP [cytosol] + Biotin [cytosol] + H+ [cytosol] + phosphate [cytosol]
   Genes: ERR2221321.contigs.RAST.CDS.1126 or ERR2221321.contigs.RAST.CDS.941

23. Calcium transport via proton antiport, irreversible
   calcium(2+) [extracellular space] + H+ [cytosol] → calcium(2+) [cytosol] + H+ [extracellular space]

24. cellobiose transport via PEPPyr PTS
   cellobiose [extracellular space] + Phosphoenolpyruvate [cytosol] → 6-Phospho-beta-D-glucosyl-(1,4)-D-glucose [cytosol] + Pyruvate [cytosol]
   Genes: (ERR2221321.contigs.RAST.CDS.444 and ERR2221321.contigs.RAST.CDS.446) or ERR2221321.contigs.RAST.CDS.445

25. L-cysteinylglycine transport via ABC system
   ATP [cytosol] + L-cysteinylglycine [extracellular space] + H2O [cytosol] → ADP [cytosol] + L-cysteinylglycine [cytosol] + H+ [cytosol] + phosphate [cytosol]
   Genes: ERR2221321.contigs.RAST.CDS.732 or (ERR2221321.contigs.RAST.CDS.1928 or ERR2221321.contigs.RAST.CDS.730) or (ERR2221321.contigs.RAST.CDS.731 or ERR2221321.contigs.RAST.CDS.1929) or (ERR2221321.contigs.RAST.CDS.728 or ERR2221321.contigs.RAST.CDS.814)

26. choline transport via ABC system
   ATP [cytosol] + Choline [extracellular space] + H2O [cytosol] → ADP [cytosol] + Choline [cytosol] + H+ [cytosol] + phosphate [cytosol]
   Genes: ERR2221321.contigs.RAST.CDS.360 and ERR2221321.contigs.RAST.CDS.362 and ERR2221321.contigs.RAST.CDS.363 and ERR2221321.contigs.RAST.CDS.361

27. Choline ABC transport
   ATP [cytosol] + Choline sulfate [extracellular space] + H2O [cytosol] → ADP [cytosol] + Choline sulfate [cytosol] + H+ [cytosol] + phosphate [cytosol]
   Genes: ERR2221321.contigs.RAST.CDS.361 and ERR2221321.contigs.RAST.CDS.363 and ERR2221321.contigs.RAST.CDS.360 and ERR2221321.contigs.RAST.CDS.362

28. CO2 Transporter via Diffusion
   CO2 [extracellular space] ⇌ CO2 [cytosol]

29. cobalt transport in/out via permease (no H+)
   Co2+ [cytosol] ⇌ Co2+ [extracellular space]
   Genes: ERR2221321.contigs.RAST.CDS.1697 or ERR2221321.contigs.RAST.CDS.1395 or ERR2221321.contigs.RAST.CDS.1143

30. L-carnitine transport via ABC system
   ATP [cytosol] + L-Carnitine [extracellular space] + H2O [cytosol] → ADP [cytosol] + L-Carnitine [cytosol] + H+ [cytosol] + phosphate [cytosol]
   Genes: ERR2221321.contigs.RAST.CDS.361 and ERR2221321.contigs.RAST.CDS.363 and ERR2221321.contigs.RAST.CDS.360 and ERR2221321.contigs.RAST.CDS.362

31. Crotono-betaine ABC transport
   ATP [cytosol] + crotonobetaine [extracellular space] + H2O [cytosol] → ADP [cytosol] + crotonobetaine [cytosol] + H+ [cytosol] + phosphate [cytosol]
   Genes: ERR2221321.contigs.RAST.CDS.1291 and ERR2221321.contigs.RAST.CDS.1292 and ERR2221321.contigs.RAST.CDS.1292

32. L-cysteine transport via ABC system, EC 3.6.3.21
   ATP [cytosol] + L-cysteine [extracellular space] + H2O [cytosol] → ADP [cytosol] + L-cysteine [cytosol] + H+ [cytosol] + phosphate [cytosol]
   Genes: ERR2221321.contigs.RAST.CDS.407 or ERR2221321.contigs.RAST.CDS.1815 or ERR2221321.contigs.RAST.CDS.1846

33. diacetyl transport out via proton antiport
   Diacetyl [cytosol] + H+ [extracellular space] → Diacetyl [extracellular space] + H+ [cytosol]

34. M-diaminopimelic acid ABC transport
   meso-2,6-Diaminoheptanedioate [extracellular space] + ATP [cytosol] + H2O [cytosol] → meso-2,6-Diaminoheptanedioate [cytosol] + ADP [cytosol] + H+ [cytosol] + phosphate [cytosol]

35. Deoxyribose transport via ABC system
   ATP [cytosol] + 2-deoxy-D-ribose [extracellular space] + H2O [cytosol] → ADP [cytosol] + 2-deoxy-D-ribose [cytosol] + H+ [cytosol] + phosphate [cytosol]
   Genes: ERR2221321.contigs.RAST.CDS.697 and ERR2221321.contigs.RAST.CDS.695 and ERR2221321.contigs.RAST.CDS.698 and ERR2221321.contigs.RAST.CDS.696

36. D-Lactate Transport via Proton Symport
   H+ [extracellular space] + D-lactate [extracellular space] ⇌ H+ [cytosol] + D-lactate [cytosol]

37. ethanol reversible transport via proton symport
   Ethanol [extracellular space] + H+ [extracellular space] ⇌ Ethanol [cytosol] + H+ [cytosol]

38. iron (II) transport via ABC system
   ATP [cytosol] + Fe2+ [extracellular space] + H2O [cytosol] → ADP [cytosol] + Fe2+ [cytosol] + H+ [cytosol] + phosphate [cytosol]

39. iron (III) transport via ABC system, EC 3.6.3.30
   ATP [cytosol] + Fe3+ [extracellular space] + H2O [cytosol] → ADP [cytosol] + Fe3+ [cytosol] + H+ [cytosol] + phosphate [cytosol]

40. Ferrichrome transport via ABC module
   ATP [cytosol] + Ferrichrome [extracellular space] + H2O [cytosol] → ADP [cytosol] + Ferrichrome [cytosol] + H+ [cytosol] + phosphate [cytosol]
   Genes: (unknown gene and ERR2221321.contigs.RAST.CDS.786 and unknown genes and (ERR2221321.contigs.RAST.CDS.784 or ERR2221321.contigs.RAST.CDS.2045) and unknown gene)

41. iron (III) dicitrate transport via ABC system
   ATP [cytosol] + 2 Citrate [extracellular space] + Fe3+ [extracellular space] + H2O [cytosol] → ADP [cytosol] + 2 Citrate [cytosol] + Fe3+ [cytosol] + H+ [cytosol] + phosphate [cytosol]
   Genes: ERR2221321.contigs.RAST.CDS.783

42. Folate Transport via Proton Symport
   Folate [extracellular space] + H+ [extracellular space] ⇌ Folate [cytosol] + H+ [cytosol]

43. formate transport via diffusion
   Formate [extracellular space] ⇌ Formate [cytosol]

44. D-fructose transport via PEP:Pyr PTS
   D-Fructose [extracellular space] + Phosphoenolpyruvate [cytosol] → D-Fructose 1-phosphate [cytosol] + Pyruvate [cytosol]
   Genes: ERR2221321.contigs.RAST.CDS.1644 and ERR2221321.contigs.RAST.CDS.2094 and ERR2221321.contigs.RAST.CDS.2094 and (ERR2221321.contigs.RAST.CDS.2094 or ERR2221321.contigs.RAST.CDS.1354) and unknown gene

45. Galactitol transport via PEP:Pyr PTS
   galactitol [extracellular space] + Phosphoenolpyruvate [cytosol] → Galactitol 1-phosphate [cytosol] + Pyruvate [cytosol]
   Genes: unknown genes and ERR2221321.contigs.RAST.CDS.1283 and ERR2221321.contigs.RAST.CDS.1644

46. D-galactose transport via ABC system, EC 3.6.3.17
   ATP [cytosol] + D-Galactose [extracellular space] + H2O [cytosol] → ADP [cytosol] + D-Galactose [cytosol] + H+ [cytosol] + phosphate [cytosol]

47. D-glucosamine transport via PEP:Pyr PTS
   D-Glucosamine [extracellular space] + Phosphoenolpyruvate [cytosol] → D-Glucosamine 6-phosphate [cytosol] + Pyruvate [cytosol]
   Genes: unknown gene and ERR2221321.contigs.RAST.CDS.1644

48. gbbtn[c] ABC transport
   ATP [cytosol] + gamma-butyrobetaine [extracellular space] + H2O [cytosol] → ADP [cytosol] + gamma-butyrobetaine [cytosol] + H+ [cytosol] + phosphate [cytosol]
   Genes: ERR2221321.contigs.RAST.CDS.1292 and ERR2221321.contigs.RAST.CDS.1291 and ERR2221321.contigs.RAST.CDS.1292

49. Glycoaldehydye reversible transport
   glycolaldehyde [extracellular space] ⇌ glycolaldehyde [cytosol]

50. D-glucose transport via ABC system, EC 3.6.3.17
   ATP [cytosol] + D-glucose [extracellular space] + H2O [cytosol] → ADP [cytosol] + D-glucose [cytosol] + H+ [cytosol] + phosphate [cytosol]
   Genes: ERR2221321.contigs.RAST.CDS.1217

51. D-glucose transport via PEP:Pyr PTS
   D-glucose [extracellular space] + Phosphoenolpyruvate [cytosol] → D-Glucose 6-phosphate [cytosol] + Pyruvate [cytosol]
   Genes: (unknown gene and ERR2221321.contigs.RAST.CDS.1644 and unknown genes or (ERR2221321.contigs.RAST.CDS.1180 and ERR2221321.contigs.RAST.CDS.1180)

52. L-glutamine transport via ABC system, EC 3.6.3.21
   ATP [cytosol] + L-glutamine [extracellular space] + H2O [cytosol] → ADP [cytosol] + L-glutamine [cytosol] + H+ [cytosol] + phosphate [cytosol]
   Genes: ERR2221321.contigs.RAST.CDS.1973 and ERR2221321.contigs.RAST.CDS.1974 and ERR2221321.contigs.RAST.CDS.1974

53. L-glutamate transport via proton symport, reversible
   L-glutamate [extracellular space] + H+ [extracellular space] ⇌ L-glutamate [cytosol] + H+ [cytosol]

54. Glycyl-L-asparagine transport via ABC system
   ATP [cytosol] + Glycyl-L-asparagine [extracellular space] + H2O [cytosol] → ADP [cytosol] + Glycyl-L-asparagine [cytosol] + H+ [cytosol] + phosphate [cytosol]
   Genes: ERR2221321.contigs.RAST.CDS.732 or (ERR2221321.contigs.RAST.CDS.1928 or ERR2221321.contigs.RAST.CDS.730) or (ERR2221321.contigs.RAST.CDS.731 or ERR2221321.contigs.RAST.CDS.1929) or (ERR2221321.contigs.RAST.CDS.728 or ERR2221321.contigs.RAST.CDS.814)

55. Glycyl-L-aspartate transport via ABC system
   ATP [cytosol] + Glycyl-L-aspartate [extracellular space] + H2O [cytosol] → ADP [cytosol] + Glycyl-L-aspartate [cytosol] + H+ [cytosol] + phosphate [cytosol]
   Genes: ERR2221321.contigs.RAST.CDS.732 or (ERR2221321.contigs.RAST.CDS.730 or ERR2221321.contigs.RAST.CDS.1928) or (ERR2221321.contigs.RAST.CDS.1929 or ERR2221321.contigs.RAST.CDS.731) or (ERR2221321.contigs.RAST.CDS.728 or ERR2221321.contigs.RAST.CDS.814)

56. Glycine betaine transport via ABC system
   ATP [cytosol] + glycine betaine [extracellular space] + H2O [cytosol] → ADP [cytosol] + glycine betaine [cytosol] + H+ [cytosol] + phosphate [cytosol]
   Genes: (ERR2221321.contigs.RAST.CDS.1292 and ERR2221321.contigs.RAST.CDS.1291 and ERR2221321.contigs.RAST.CDS.1292) or ERR2221321.contigs.RAST.CDS.609 or ERR2221321.contigs.RAST.CDS.608 or ERR2221321.contigs.RAST.CDS.1291

57. Glycine betaine transport via proton symport, reversible
   glycine betaine [extracellular space] + H+ [extracellular space] ⇌ glycine betaine [cytosol] + H+ [cytosol]
   Genes: ERR2221321.contigs.RAST.CDS.216

58. glycerol-3-phosphate transport in via proton symport
   Glycerol 3-phosphate [extracellular space] + H+ [extracellular space] ⇌ Glycerol 3-phosphate [cytosol] + H+ [cytosol]
   Genes: ERR2221321.contigs.RAST.CDS.2001 or ERR2221321.contigs.RAST.CDS.2004

59. Gly-Cys ABC transporter
   ATP [cytosol] + Gly-Cys [extracellular space] + H2O [cytosol] → ADP [cytosol] + Gly-Cys [cytosol] + H+ [cytosol] + phosphate [cytosol]
   Genes: ERR2221321.contigs.RAST.CDS.732 or (ERR2221321.contigs.RAST.CDS.730 or ERR2221321.contigs.RAST.CDS.1928) or (ERR2221321.contigs.RAST.CDS.731 or ERR2221321.contigs.RAST.CDS.1929) or (ERR2221321.contigs.RAST.CDS.728 or ERR2221321.contigs.RAST.CDS.814)

60. Glycerol Transport via Channel
   Glycerol [cytosol] ⇌ Glycerol [extracellular space]
   Genes: ERR2221321.contigs.RAST.CDS.1449 or ERR2221321.contigs.RAST.CDS.392

61. Glycyl-L-glutamine transport via ABC system
   ATP [cytosol] + Glycyl-L-glutamine [extracellular space] + H2O [cytosol] → ADP [cytosol] + Glycyl-L-glutamine [cytosol] + H+ [cytosol] + phosphate [cytosol]
   Genes: ERR2221321.contigs.RAST.CDS.732 or (ERR2221321.contigs.RAST.CDS.1928 or ERR2221321.contigs.RAST.CDS.730) or (ERR2221321.contigs.RAST.CDS.731 or ERR2221321.contigs.RAST.CDS.1929) or (ERR2221321.contigs.RAST.CDS.728 or ERR2221321.contigs.RAST.CDS.814)

62. Glycyl-L-glutamate transport via ABC system
   ATP [cytosol] + Glycyl-L-glutamate [extracellular space] + H2O [cytosol] → ADP [cytosol] + Glycyl-L-glutamate [cytosol] + H+ [cytosol] + phosphate [cytosol]
   Genes: ERR2221321.contigs.RAST.CDS.732 or (ERR2221321.contigs.RAST.CDS.730 or ERR2221321.contigs.RAST.CDS.1928) or (ERR2221321.contigs.RAST.CDS.731 or ERR2221321.contigs.RAST.CDS.1929) or (ERR2221321.contigs.RAST.CDS.814 or ERR2221321.contigs.RAST.CDS.728)

63. Transport of Glycylleucine by the Apical Pept1 Amino Acid Transporters
   Glycylleucine [extracellular space] + H+ [extracellular space] → Glycylleucine [cytosol] + H+ [cytosol]
   Genes: ERR2221321.contigs.RAST.CDS.732 or (ERR2221321.contigs.RAST.CDS.730 or ERR2221321.contigs.RAST.CDS.1928) or (ERR2221321.contigs.RAST.CDS.1929 or ERR2221321.contigs.RAST.CDS.731) or (ERR2221321.contigs.RAST.CDS.814 or ERR2221321.contigs.RAST.CDS.728)

64. Glycyl-L-methionine transport via ABC system
   ATP [cytosol] + Glycyl-L-methionine [extracellular space] + H2O [cytosol] → ADP [cytosol] + Glycyl-L-methionine [cytosol] + H+ [cytosol] + phosphate [cytosol]
   Genes: ERR2221321.contigs.RAST.CDS.732 or (ERR2221321.contigs.RAST.CDS.730 or ERR2221321.contigs.RAST.CDS.1928) or (ERR2221321.contigs.RAST.CDS.731 or ERR2221321.contigs.RAST.CDS.1929) or (ERR2221321.contigs.RAST.CDS.728 or ERR2221321.contigs.RAST.CDS.814)

65. Glycyl-L-phenylalanine transport via ABC system
   ATP [cytosol] + Glycylphenylalanine [extracellular space] + H2O [cytosol] → ADP [cytosol] + Glycylphenylalanine [cytosol] + H+ [cytosol] + phosphate [cytosol]
   Genes: ERR2221321.contigs.RAST.CDS.732 or (ERR2221321.contigs.RAST.CDS.730 or ERR2221321.contigs.RAST.CDS.1928) or (ERR2221321.contigs.RAST.CDS.731 or ERR2221321.contigs.RAST.CDS.1929) or (ERR2221321.contigs.RAST.CDS.814 or ERR2221321.contigs.RAST.CDS.728)

66. Glycyl-L-proline transport via ABC system
   ATP [cytosol] + Glycylproline [extracellular space] + H2O [cytosol] → ADP [cytosol] + Glycylproline [cytosol] + H+ [cytosol] + phosphate [cytosol]
   Genes: ERR2221321.contigs.RAST.CDS.732 or (ERR2221321.contigs.RAST.CDS.730 or ERR2221321.contigs.RAST.CDS.1928) or (ERR2221321.contigs.RAST.CDS.1929 or ERR2221321.contigs.RAST.CDS.731) or (ERR2221321.contigs.RAST.CDS.728 or ERR2221321.contigs.RAST.CDS.814)

67. Glycyl-L-tyrosine transport via ABC system
   ATP [cytosol] + Glycyl-L-tyrosine [extracellular space] + H2O [cytosol] → ADP [cytosol] + Glycyl-L-tyrosine [cytosol] + H+ [cytosol] + phosphate [cytosol]
   Genes: ERR2221321.contigs.RAST.CDS.732 or (ERR2221321.contigs.RAST.CDS.730 or ERR2221321.contigs.RAST.CDS.1928) or (ERR2221321.contigs.RAST.CDS.1929 or ERR2221321.contigs.RAST.CDS.731) or (ERR2221321.contigs.RAST.CDS.728 or ERR2221321.contigs.RAST.CDS.814)

68. H2O Transport via Diffusion
   H2O [extracellular space] ⇌ H2O [cytosol]

69. Heme transport via ABC system, EC 3.6.3.41
   ATP [cytosol] + H2O [cytosol] + Protoheme [extracellular space] → ADP [cytosol] + H+ [cytosol] + Protoheme [cytosol] + phosphate [cytosol]

70. L-isoleucine transport via ABC system
   ATP [cytosol] + H2O [cytosol] + L-isoleucine [extracellular space] → ADP [cytosol] + H+ [cytosol] + L-isoleucine [cytosol] + phosphate [cytosol]
   Genes: ERR2221321.contigs.RAST.CDS.1877 or ERR2221321.contigs.RAST.CDS.1875 or ERR2221321.contigs.RAST.CDS.1876 or ERR2221321.contigs.RAST.CDS.1874

71. L-isoleucine reversible transport via proton symport
   H+ [extracellular space] + L-isoleucine [extracellular space] ⇌ H+ [cytosol] + L-isoleucine [cytosol]
   Genes: ERR2221321.contigs.RAST.CDS.1821 or ERR2221321.contigs.RAST.CDS.1895

72. L-leucine transport via ABC system
   ATP [cytosol] + H2O [cytosol] + L-leucine [extracellular space] → ADP [cytosol] + H+ [cytosol] + L-leucine [cytosol] + phosphate [cytosol]
   Genes: ERR2221321.contigs.RAST.CDS.1877 or ERR2221321.contigs.RAST.CDS.1875 or ERR2221321.contigs.RAST.CDS.1876 or ERR2221321.contigs.RAST.CDS.1874 or ERR2221321.contigs.RAST.CDS.1873

73. L-leucine reversible transport via proton symport
   H+ [extracellular space] + L-leucine [extracellular space] ⇌ H+ [cytosol] + L-leucine [cytosol]
   Genes: ERR2221321.contigs.RAST.CDS.1895 or ERR2221321.contigs.RAST.CDS.1821

74. L-lysine reversible transport via proton symport
   H+ [extracellular space] + L-lysine [extracellular space] ⇌ H+ [cytosol] + L-lysine [cytosol]

75. L-Lactate Reversible Transport via Proton Symport
   H+ [extracellular space] + L-lactate [extracellular space] ⇌ H+ [cytosol] + L-lactate [cytosol]

76. maltohexaose transport via ABC system
   ATP [cytosol] + H2O [cytosol] + Maltohexaose [extracellular space] → ADP [cytosol] + H+ [cytosol] + Maltohexaose [cytosol] + phosphate [cytosol]
   Genes: ERR2221321.contigs.RAST.CDS.1996 or ERR2221321.contigs.RAST.CDS.1995 or ERR2221321.contigs.RAST.CDS.1997

77. Maltotriose transport via ABC system, EC 3.6.3
   ATP [cytosol] + H2O [cytosol] + maltotriose [extracellular space] → ADP [cytosol] + H+ [cytosol] + maltotriose [cytosol] + phosphate [cytosol]
   Genes: ERR2221321.contigs.RAST.CDS.1995 and ERR2221321.contigs.RAST.CDS.1996 and ERR2221321.contigs.RAST.CDS.1997 and unknown gene

78. maltose transport via ABC system, EC 3.6.3.19
   ATP [cytosol] + H2O [cytosol] + Maltose [extracellular space] → ADP [cytosol] + H+ [cytosol] + Maltose [cytosol] + phosphate [cytosol]
   Genes: ERR2221321.contigs.RAST.CDS.1217 or (ERR2221321.contigs.RAST.CDS.1995 and ERR2221321.contigs.RAST.CDS.1996 and ERR2221321.contigs.RAST.CDS.1997)

79. maltose transport via PEP:Pyr PTS
   Maltose [extracellular space] + Phosphoenolpyruvate [cytosol] → Maltose 6-phosphate [cytosol] + Pyruvate [cytosol]
   Genes: ERR2221321.contigs.RAST.CDS.1180 and ERR2221321.contigs.RAST.CDS.1180 and unknown gene and ERR2221321.contigs.RAST.CDS.1644

80. D-mannose transport via PEP:Pyr PTS
   D-Mannose [extracellular space] + Phosphoenolpyruvate [cytosol] → D-Mannose 6-phosphate [cytosol] + Pyruvate [cytosol]
   Genes: (ERR2221321.contigs.RAST.CDS.848 or ERR2221321.contigs.RAST.CDS.1193) or (ERR2221321.contigs.RAST.CDS.849 and ERR2221321.contigs.RAST.CDS.850 and ERR2221321.contigs.RAST.CDS.850 and ERR2221321.contigs.RAST.CDS.1644 and unknown gene)

81. L-methionyl-L-alanine transport via ABC system
   ATP [cytosol] + H2O [cytosol] + L-methionyl-L-alanine [extracellular space] → ADP [cytosol] + H+ [cytosol] + L-methionyl-L-alanine [cytosol] + phosphate [cytosol]
   Genes: ERR2221321.contigs.RAST.CDS.732 or (ERR2221321.contigs.RAST.CDS.730 or ERR2221321.contigs.RAST.CDS.1928) or (ERR2221321.contigs.RAST.CDS.731 or ERR2221321.contigs.RAST.CDS.1929) or (ERR2221321.contigs.RAST.CDS.728 or ERR2221321.contigs.RAST.CDS.814)

82. D-methionine transport via ABC system
   ATP [cytosol] + H2O [cytosol] + D-Methionine [extracellular space] → ADP [cytosol] + H+ [cytosol] + D-Methionine [cytosol] + phosphate [cytosol]
   Genes: (ERR2221321.contigs.RAST.CDS.822 or ERR2221321.contigs.RAST.CDS.1599 or ERR2221321.contigs.RAST.CDS.1816) and unknown gene and (ERR2221321.contigs.RAST.CDS.1598 or ERR2221321.contigs.RAST.CDS.1819)

83. L-methionine S-oxide transport via ABC system
   ATP [cytosol] + H2O [cytosol] + L-Methionine Sulfoxide [extracellular space] → ADP [cytosol] + H+ [cytosol] + L-Methionine Sulfoxide [cytosol] + phosphate [cytosol]
   Genes: (ERR2221321.contigs.RAST.CDS.1819 or ERR2221321.contigs.RAST.CDS.1598) and unknown gene and (ERR2221321.contigs.RAST.CDS.1599 or ERR2221321.contigs.RAST.CDS.1816 or ERR2221321.contigs.RAST.CDS.822)

84. L-methionine R-oxide transport via ABC system
   ATP [cytosol] + H2O [cytosol] + L-methionine-R-sulfoxide [extracellular space] → ADP [cytosol] + H+ [cytosol] + L-methionine-R-sulfoxide [cytosol] + phosphate [cytosol]
   Genes: (ERR2221321.contigs.RAST.CDS.1819 or ERR2221321.contigs.RAST.CDS.1598) and unknown gene and (ERR2221321.contigs.RAST.CDS.1816 or ERR2221321.contigs.RAST.CDS.1599 or ERR2221321.contigs.RAST.CDS.822)

85. L-methionine transport via ABC system
   ATP [cytosol] + H2O [cytosol] + L-methionine [extracellular space] → ADP [cytosol] + H+ [cytosol] + L-methionine [cytosol] + phosphate [cytosol]
   Genes: unknown gene and (ERR2221321.contigs.RAST.CDS.1819 or ERR2221321.contigs.RAST.CDS.1598) and (ERR2221321.contigs.RAST.CDS.1599 or ERR2221321.contigs.RAST.CDS.1816 or ERR2221321.contigs.RAST.CDS.822)

86. Menaquinone secretion (menaquinone 7)
   Menaquinone 7 [extracellular space] → Menaquinone 7 [cytosol]

87. mannitol transport via PEP:Pyr PTS
   D-Mannitol [extracellular space] + Phosphoenolpyruvate [cytosol] → D-Mannitol 1-phosphate [cytosol] + Pyruvate [cytosol]
   Genes: ERR2221321.contigs.RAST.CDS.1644 and unknown genes

88. manganese transport via ABC system, EC 3.6.3.35
   ATP [cytosol] + H2O [cytosol] + Mn2+ [extracellular space] → ADP [cytosol] + H+ [cytosol] + Mn2+ [cytosol] + phosphate [cytosol]
   Genes: unknown gene and ERR2221321.contigs.RAST.CDS.1915 and ERR2221321.contigs.RAST.CDS.1914 and ERR2221321.contigs.RAST.CDS.1916

89. manganese transport in via proton symport
   H+ [extracellular space] + Mn2+ [extracellular space] → H+ [cytosol] + Mn2+ [cytosol]
   Genes: ERR2221321.contigs.RAST.CDS.1569

90. Nicotinic acid transport by proton symport reversible
   H+ [cytosol] + Nicotinate [cytosol] ⇌ H+ [extracellular space] + Nicotinate [extracellular space]

91. Sodium Proton Antiporter (H:Na Is 1:1)
   H+ [extracellular space] + Sodium [cytosol] ⇌ H+ [cytosol] + Sodium [extracellular space]
   Genes: (ERR2221321.contigs.RAST.CDS.1763 or ERR2221321.contigs.RAST.CDS.1252) or (unknown gene and (ERR2221321.contigs.RAST.CDS.1252 or ERR2221321.contigs.RAST.CDS.1763))

92. Transport of Ammonium ion, EC 3.2.1.18
   Ammonium [extracellular space] ⇌ Ammonium [cytosol]

93. O2 transport in via diffusion
   O2 [extracellular space] → O2 [cytosol]

94. Octadecanoate transport via proton symport
   H+ [extracellular space] + octadecanoate (n-C18:0) [extracellular space] → H+ [cytosol] + octadecanoate (n-C18:0) [cytosol]

95. L-phenylalanine reversible transport via proton symport
   H+ [extracellular space] + L-phenylalanine [extracellular space] ⇌ H+ [cytosol] + L-phenylalanine [cytosol]

96. phosphate transport via ABC system, EC 3.6.3.27
   ATP [cytosol] + H2O [cytosol] + phosphate [extracellular space] → ADP [cytosol] + H+ [cytosol] + 2 phosphate [cytosol]
   Genes: (ERR2221321.contigs.RAST.CDS.803 or ERR2221321.contigs.RAST.CDS.1175) and (ERR2221321.contigs.RAST.CDS.1174 or ERR2221321.contigs.RAST.CDS.802) and (ERR2221321.contigs.RAST.CDS.804 or ERR2221321.contigs.RAST.CDS.1176 or ERR2221321.contigs.RAST.CDS.805) and (ERR2221321.contigs.RAST.CDS.801 or ERR2221321.contigs.RAST.CDS.1173)

97. Pantothenate transport via ECF transporter
   ATP [cytosol] + H2O [cytosol] + (R)-Pantothenate [extracellular space] → ADP [cytosol] + H+ [cytosol] + phosphate [cytosol] + (R)-Pantothenate [cytosol]

98. L-proline transport via ABC system
   ATP [cytosol] + H2O [cytosol] + L-proline [extracellular space] → ADP [cytosol] + H+ [cytosol] + phosphate [cytosol] + L-proline [cytosol]
   Genes: ERR2221321.contigs.RAST.CDS.609 or ERR2221321.contigs.RAST.CDS.608

99. Putrescine-ABC transport, EC 3.6.3.31
   ATP [cytosol] + H2O [cytosol] + Putrescine [extracellular space] → ADP [cytosol] + H+ [cytosol] + phosphate [cytosol] + Putrescine [cytosol]
   Genes: unknown gene and ERR2221321.contigs.RAST.CDS.202 and unknown genes and ERR2221321.contigs.RAST.CDS.203 and ERR2221321.contigs.RAST.CDS.205 and ERR2221321.contigs.RAST.CDS.204

100. riboflavin transport in via proton symport reversible
   H+ [extracellular space] + Riboflavin [extracellular space] ⇌ H+ [cytosol] + Riboflavin [cytosol]
   Genes: ERR2221321.contigs.RAST.CDS.2037

101. salicin transport via PEP:Pyr PTS
   Phosphoenolpyruvate [cytosol] + Salicin [extracellular space] → Pyruvate [cytosol] + Salicin 6-phosphate [cytosol]
   Genes: unknown gene and (ERR2221321.contigs.RAST.CDS.399 or ERR2221321.contigs.RAST.CDS.1613) and (ERR2221321.contigs.RAST.CDS.399 or ERR2221321.contigs.RAST.CDS.1613) and ERR2221321.contigs.RAST.CDS.1644 and (ERR2221321.contigs.RAST.CDS.1613 or ERR2221321.contigs.RAST.CDS.399)

102. D sorbitol transport via PEPPyr PTS
   Phosphoenolpyruvate [cytosol] + D-glucitol [extracellular space] → Pyruvate [cytosol] + D-Sorbitol 6-phosphate [cytosol]
   Genes: ERR2221321.contigs.RAST.CDS.1644 and unknown genes

103. L-serine reversible transport via proton symport
   H+ [extracellular space] + L-serine [extracellular space] ⇌ H+ [cytosol] + L-serine [cytosol]

104. sulfate transport in via proton symport
   H+ [extracellular space] + sulfate [extracellular space] ⇌ H+ [cytosol] + sulfate [cytosol]

105. spermidine transport via ABC system, EC 3.6.3.31
   ATP [cytosol] + H2O [cytosol] + Spermidine [extracellular space] → ADP [cytosol] + H+ [cytosol] + phosphate [cytosol] + Spermidine [cytosol]
   Genes: ERR2221321.contigs.RAST.CDS.204 and ERR2221321.contigs.RAST.CDS.203 and ERR2221321.contigs.RAST.CDS.205 and unknown genes and ERR2221321.contigs.RAST.CDS.202 and unknown gene

106. succinate transport via proton symport
   H+ [extracellular space] + Succinate [extracellular space] ⇌ H+ [cytosol] + Succinate [cytosol]

107. sucrose transport via PEP:Pyr PTS, EC 2.7.1.69
   Phosphoenolpyruvate [cytosol] + Sucrose [extracellular space] → Pyruvate [cytosol] + Sucrose 6-phosphate [cytosol]
   Genes: unknown gene and ERR2221321.contigs.RAST.CDS.1644 and ERR2221321.contigs.RAST.CDS.1412 and ERR2221321.contigs.RAST.CDS.1412

108. thiamine transport via ABC system
   ATP [cytosol] + H2O [cytosol] + Thiamin [extracellular space] → ADP [cytosol] + H+ [cytosol] + phosphate [cytosol] + Thiamin [cytosol]
   Genes: ERR2221321.contigs.RAST.CDS.1659 and unknown gene and ERR2221321.contigs.RAST.CDS.1660

109. L-threonine reversible transport via proton symport
   H+ [extracellular space] + L-threonine [extracellular space] ⇌ H+ [cytosol] + L-threonine [cytosol]

110. trehalose transport via PEP:Pyr PTS, EC 2.7.1.69
   Phosphoenolpyruvate [cytosol] + Trehalose [extracellular space] → Pyruvate [cytosol] + alpha,alpha-Trehalose 6-phosphate [cytosol]
   Genes: ERR2221321.contigs.RAST.CDS.315 and unknown gene and ERR2221321.contigs.RAST.CDS.315 and ERR2221321.contigs.RAST.CDS.1644

111. L-tryptophan reversible transport via proton symport
   H+ [extracellular space] + L-tryptophan [extracellular space] ⇌ H+ [cytosol] + L-tryptophan [cytosol]

112. L-tyrosine reversible transport via proton symport
   H+ [extracellular space] + L-tyrosine [extracellular space] ⇌ H+ [cytosol] + L-tyrosine [cytosol]

113. uracil transport in via proton symport
   H+ [extracellular space] + uracil [extracellular space] → H+ [cytosol] + uracil [cytosol]
   Genes: ERR2221321.contigs.RAST.CDS.235

114. L-valine transport via ABC system
   ATP [cytosol] + H2O [cytosol] + L-valine [extracellular space] → ADP [cytosol] + H+ [cytosol] + phosphate [cytosol] + L-valine [cytosol]
   Genes: ERR2221321.contigs.RAST.CDS.1877 or ERR2221321.contigs.RAST.CDS.1875 or ERR2221321.contigs.RAST.CDS.1876 or ERR2221321.contigs.RAST.CDS.1874

115. L-valine reversible transport via proton symport
   H+ [extracellular space] + L-valine [extracellular space] ⇌ H+ [cytosol] + L-valine [cytosol]
   Genes: ERR2221321.contigs.RAST.CDS.1821 or ERR2221321.contigs.RAST.CDS.1895

116. xanthine transport in via proton symport
   H+ [extracellular space] + Xanthine [extracellular space] → H+ [cytosol] + Xanthine [cytosol]
   Genes: ERR2221321.contigs.RAST.CDS.1794

117. Major Facilitator(MFS) TCDB:2.A.1.14.6
   Chloride [extracellular space] ⇌ Chloride [cytosol]
   Genes: ERR2221321.contigs.RAST.CDS.1050 or ERR2221321.contigs.RAST.CDS.269

118. cadmium transport out via antiport, reversible
   Cadmium [cytosol] + H+ [extracellular space] + potassium [extracellular space] ⇌ Cadmium [extracellular space] + H+ [cytosol] + potassium [cytosol]
   Genes: ERR2221321.contigs.RAST.CDS.84

119. potassium transport via uniport reversible (facilitated diffusion)
   potassium [extracellular space] ⇌ potassium [cytosol]

120. potassium proton antiporter irreversible
   H+ [extracellular space] + potassium [cytosol] → H+ [cytosol] + potassium [extracellular space]
   Genes: (ERR2221321.contigs.RAST.CDS.1828 or ERR2221321.contigs.RAST.CDS.1865) or (ERR2221321.contigs.RAST.CDS.1866 or ERR2221321.contigs.RAST.CDS.1827)

121. Zinc transport out via antiport
   H+ [extracellular space] + potassium [extracellular space] + Zinc [cytosol] ⇌ H+ [cytosol] + potassium [cytosol] + Zinc [extracellular space]
   Genes: ERR2221321.contigs.RAST.CDS.84

122. zinc transport via ABC system, EC 3.6.3.5
   ATP [cytosol] + H2O [cytosol] + Zinc [extracellular space] → ADP [cytosol] + H+ [cytosol] + phosphate [cytosol] + Zinc [cytosol]
   Genes: ERR2221321.contigs.RAST.CDS.276 and unknown gene and ERR2221321.contigs.RAST.CDS.277

123. Copper transport via ABC system, EC 3.6.3.4
   ATP [cytosol] + Cu2+ [extracellular space] + H2O [cytosol] → ADP [cytosol] + Cu2+ [cytosol] + H+ [cytosol] + phosphate [cytosol]
   Genes: ERR2221321.contigs.RAST.CDS.928

124. Copper export via ATPase, EC 3.6.3, 3.6.3.4
   ATP [cytosol] + Cu2+ [cytosol] + H2O [cytosol] → ADP [cytosol] + Cu2+ [extracellular space] + H+ [cytosol] + phosphate [cytosol]
   Genes: ERR2221321.contigs.RAST.CDS.928

125. magnesium transport via ABC system, EC 3.6.3.2
   ATP [cytosol] + H2O [cytosol] + magnesium [extracellular space] → ADP [cytosol] + H+ [cytosol] + magnesium [cytosol] + phosphate [cytosol]

126. magnesium transport in/out via permease (no H+)
   magnesium [cytosol] ⇌ magnesium [extracellular space]
   Genes: ERR2221321.contigs.RAST.CDS.1395 or ERR2221321.contigs.RAST.CDS.1697 or ERR2221321.contigs.RAST.CDS.1143

127. D-ribose transport out via ABC system
   ATP [cytosol] + H2O [cytosol] + D-ribose [cytosol] → ADP [cytosol] + H+ [cytosol] + phosphate [cytosol] + D-ribose [extracellular space]
   Genes: ERR2221321.contigs.RAST.CDS.695 and ERR2221321.contigs.RAST.CDS.698 and ERR2221321.contigs.RAST.CDS.696 and ERR2221321.contigs.RAST.CDS.697

128. D-ribose transport via ABC system, EC 3.6.3.17
   ATP [cytosol] + H2O [cytosol] + D-ribose [extracellular space] → ADP [cytosol] + H+ [cytosol] + phosphate [cytosol] + D-ribose [cytosol]
   Genes: ERR2221321.contigs.RAST.CDS.697 and ERR2221321.contigs.RAST.CDS.695 and ERR2221321.contigs.RAST.CDS.696 and ERR2221321.contigs.RAST.CDS.698

Subsystem: Transport, extracellular